DTDP-L-rhamnose biosynthesis in Prochlorococcus marinus str. NATL2A

Class: Carbohydrate biosynthesis. Proteins placed by automatic annotation (unreviewed entries).

Member: dTDP-4-dehydrorhamnose 3,5-epimerase (EC 5.1.3.13). Genes: PMN2A_1240 (Q46IE8)
  dTDP-4-dehydro-6-deoxy-alpha-D-glucose = dTDP-4-dehydro-beta-L-rhamnose [RHEA:16969]
Other members. Genes: PMN2A_1239 (Q46IE9)
